AGORA2 Clostridium clostridioforme 90A6: Methionine and cysteine metabolism
Organism: Clostridium clostridioforme 90A6
20 reactions and 40 genes.

1. S-adenosylhomocysteine nucleosidase reversible (AHCYSNS_r), EC 3.2.2.9
   S-Adenosyl-L-homocysteine + H2O <=> Adenine + S-Ribosyl-L-homocysteine  (cytosol)
   Genes: (HMPREF1083_RS00680 or HMPREF1083_RS12560) and (HMPREF1083_RS12560 or HMPREF1083_RS00680)

2. S-ribosylhomocysteine cleavage enzyme (RHCCE), EC 4.4.1.21
   S-Ribosyl-L-homocysteine => 4,5-dihydroxy-2,3-pentanedione + L-homocysteine  (cytosol)
   Genes: HMPREF1083_RS19480

3. O-Acetyl-L-homoserine acetate-lyase (AHSERL3), EC 2.5.1.49
   O-Acetyl-L-homoserine + Reduced thioredoxin + thiosulfate(2-) <=> Acetate + H+ + L-homocysteine + Sulfite + Oxidized thioredoxin  (cytosol)
   Genes: HMPREF1083_RS01620 or HMPREF1083_RS25920 or HMPREF1083_RS18230 or HMPREF1083_RS10375 or HMPREF1083_RS07285

4. cysteine synthase (Thiosulfate) (CYSS3r), EC 2.5.1.47
   O-Acetyl-L-serine + Reduced thioredoxin + thiosulfate(2-) <=> Acetate + L-cysteine + H+ + Sulfite + Oxidized thioredoxin  (cytosol)
   Genes: HMPREF1083_RS07345 or HMPREF1083_RS25740

5. Cysteine Desulfhydrase (CYSDS), EC 4.4.1.1
   L-cysteine + H2O => Hydrogen sulfide + Ammonium + Pyruvate  (cytosol)
   Genes: HMPREF1083_RS13410 or HMPREF1083_RS14600 or HMPREF1083_RS10460 or HMPREF1083_RS15050

6. O-acetylhomoserine (thiol)-lyase (AHSERL2), EC 2.5.1.49
   O-Acetyl-L-homoserine + Hydrogen sulfide => Acetate + H+ + L-homocysteine  (cytosol)
   Genes: 999406.3.345.peg or 999406.3.4252.peg or 999406.3.4284.peg or 999406.3.5227.peg or 999406.3.5906.peg or 999406.3.6322.peg

7. Cystathionine Beta-Synthase (CYSTS), EC 4.2.1.22
   L-homocysteine + L-serine => L-cystathionine + H2O  (cytosol)
   Genes: 999406.3.4246_5.peg or 999406.3.5242_5.peg

8. cystathionine b-lyase (CYSTL), EC 4.4.1.8
   L-cystathionine + H2O => L-homocysteine + Ammonium + Pyruvate  (cytosol)
   Genes: 999406.3.5928_18.peg

9. Methionine Synthase (METS), EC 2.1.1.13
   5-Methyltetrahydrofolate + L-homocysteine => H+ + L-methionine + 5,6,7,8-Tetrahydrofolate  (cytosol)
   Genes: 999406.3.3880.peg

10. Methionine Adenosyltransferase (METAT), EC 2.5.1.6
   ATP + H2O + L-methionine => S-Adenosyl-L-methionine + phosphate + Diphosphate  (cytosol)
   Genes: HMPREF1083_RS00550 or HMPREF1083_RS10270

11. S-adenosyl-L-methionine:S-adenosyl-L-methionine 3-amino-3-carboxypropyltransferase (AMTH3A3CPT)
   3 S-Adenosyl-L-methionine <=> 3 5-Methylthioadenosine + 4 H+ + Nicotianamine  (cytosol)
   Genes: HMPREF1083_RS07345 or HMPREF1083_RS25740

12. L-methionine-S-oxide reductase, reversible (METSOXR1r), EC 1.8.4.13, 1.8.4.14
   L-Methionine Sulfoxide + Reduced thioredoxin <=> H2O + L-methionine + Oxidized thioredoxin  (cytosol)
   Genes: HMPREF1083_RS11285

13. 3-sulfolactate bisulfite-lyase (SLBSL)
   3-Sulfolactate <=> H+ + Pyruvate + Sulfite  (cytosol)
   Genes: WP_002564519.1 or HMPREF1083_RS01410

14. cysteine synthase (CYSS), EC 2.5.1.47
   O-Acetyl-L-serine + Hydrogen sulfide => Acetate + L-cysteine + H+  (cytosol)
   Genes: 999406.3.4246_5.peg or 999406.3.5242_5.peg

15. O-succinylhomoserine lyase (H2S), irreversible (SHSL2), EC 4.2.99.9
   Hydrogen sulfide + O-Succinyl-L-homoserine => H+ + L-homocysteine + Succinate  (cytosol)
   Genes: HMPREF1083_RS25920 or HMPREF1083_RS18230 or HMPREF1083_RS01620 or HMPREF1083_RS10375 or HMPREF1083_RS07285

16. 2-Hydroxy-3-keto-5-methylthiopentenyl-1-phosphate isomerase (HKMPPI), EC 5.3.2.5
   2-Hydroxy-3-keto-5-methylthiopentenyl-1-phosphate => 2,3-diketo-5-methylthio-1-phosphopentane  (cytosol)
   Genes: WP_002587489.1 or HMPREF1083_RS23265

17. homoserine O-succinyltransferase (HSST), EC 2.3.1.46
   L-homoserine + Succinyl-CoA => CoA + O-Succinyl-L-homoserine  (cytosol)
   Genes: 999406.3.987.peg

18. 3-Mercaptolactate:NAD+ Oxidoreductase (MCLOR), EC 1.1.1.27
   3-Mercaptolactate + NAD+ <=> H+ + 3-mercaptopyruvate + NADH  (cytosol)
   Genes: WP_002586331.1 or HMPREF1083_RS17085

19. Serine acetyltransferase (EC 2.3.1.30) (SERATi)
   Acetyl-CoA + L-serine => O-Acetyl-L-serine + CoA  (cytosol)
   Genes: 999406.3.1728_1.peg or 999406.3.2277_4.peg or 999406.3.5144_4.peg

20. L-Serine Ammonia-Lyase Ec:4.3.1.17 (r0060)
   L-serine => Ammonium + Pyruvate  (cytosol)
   Genes: HMPREF1083_RS03880 and (HMPREF1083_RS03875 or HMPREF1083_RS10905)